Organism: Thiohalomonas denitrificans. Proteins placed by automatic annotation (unreviewed entries).

Member. Genes: SAMN03097708_02079 (A0A1G5QIR5)
  C-terminal L-cysteinyl-[HypE protein] + carbamoyl phosphate + ATP + H2O = C-terminal S-carboxamide-L-cysteinyl-[HypE protein] + AMP + phosphate + diphosphate + H(+) [RHEA:55636]

Pathway: [NiFe] hydrogenase maturation (protein modification) in Thiohalomonas denitrificans.
